Glutamate metabolism in Saccharibacillus kuerlensis DSM 22868
Subsystem of EMBL GEMs Saccharibacillus kuerlensis DSM 22868, a genome-scale metabolic model of Saccharibacillus kuerlensis DSM 22868. It holds 3 reactions and 6 genes.
The model file names no subsystems; reactions are grouped by the subsystem or pathway that their identifiers have in BiGG, VMH, KEGG or MetaCyc, so a group may be only a fragment of its pathway.

- ATP + L-Glutamate + Ammonium => ADP + L-Glutamine + H+ + Phosphate in the cytosol. Glutamine synthetase (EC 6.3.1.2), encoded by WP_018975380.1 or WP_018977630.1.
- L-Glutamine + H2O => L-Glutamate + Ammonium in the cytosol. Glutaminase (EC 6.3.5.5), encoded by WP_018975146.1 or WP_018977264.1.
- 2-Oxoglutarate + L-Glutamine + H+ + NADPH => 2 L-Glutamate + NADP+ in the cytosol. Glutamate synthase (NADPH) (EC 1.4.1.13), encoded by WP_018975945.1 and WP_018977666.1.

Genes: WP_018975380.1, WP_018977630.1, WP_018975146.1, WP_018977264.1, WP_018975945.1, WP_018977666.1